Organism: Motilimonas pumila. Proteins placed by automatic annotation (unreviewed entries).

Sub-pathway: phenylpyruvate from prephenate
Step 1 of 1: prephenate dehydratase (EC 4.2.1.51). Genes: D1Z90_19690 (A0A418Y9J0), D1Z90_00665 (A0A418YJX0)
  prephenate + H(+) = 3-phenylpyruvate + CO2 + H2O [RHEA:21648]

Pathway: L-phenylalanine biosynthesis (amino-acid biosynthesis) in Motilimonas pumila.
